Homologous recombination - Desulfovibrio falkowii
KEGG pathway dfk03440
Organism: Desulfovibrio falkowii (Prokaryotes > Bacteria > Thermodesulfobacteriota > Desulfovibrio)
The steps and any description are KEGG's general ones. This genome's genes are matched to them by orthology.
Only part of this genome's gene assignments is listed here.
Class: Genetic Information Processing > Replication and repair

[Genes]
  pnp (ACF3NB_10960): polyribonucleotide nucleotidyltransferase [K00962; EC 2.7.7.8]
  ruvC (ACF3NB_07355): crossover junction endodeoxyribonuclease RuvC [K01159; EC 3.1.21.10]
  dnaE (ACF3NB_04660): DNA polymerase III subunit alpha [K02337; EC 2.7.7.7]
  dnaN (ACF3NB_11215): DNA polymerase III subunit beta [K02338; EC 2.7.7.7]
  dnaX (ACF3NB_12330): DNA polymerase III subunit gamma/tau [K02343; EC 2.7.7.7]
  recA (ACF3NB_09745): recombination protein RecA [K03553]
  priA (ACF3NB_01605): primosomal protein N' (replication factor Y) (superfamily II helicase) [K04066; EC 5.6.2.4]
  recJ (ACF3NB_03365): single-stranded-DNA-specific exonuclease [K07462; EC 3.1.-.-]
